UMP biosynthesis via de novo pathway in Tribonema minus

Class: Pyrimidine metabolism. Proteins placed by automatic annotation (unreviewed entries).

Sub-pathway: (S)-dihydroorotate from bicarbonate
Step 2 of 3: aspartate carbamoyltransferase (EC 2.1.3.2). Genes: JKP88DRAFT_347908 (A0A835ZFC3)
  carbamoyl phosphate + L-aspartate = N-carbamoyl-L-aspartate + phosphate + H(+) [RHEA:20013]
Step 3 of 3: dihydroorotase (EC 3.5.2.3). Genes: JKP88DRAFT_300833 (A0A835ZAN4)
  (S)-dihydroorotate + H2O = N-carbamoyl-L-aspartate + H(+) [RHEA:24296]

Sub-pathway: orotate from (S)-dihydroorotate (quinone route)
Step 1 of 1: dihydroorotate dehydrogenase (quinone) (EC 1.3.5.2). Genes: JKP88DRAFT_187071 (A0A836CC01)
  (S)-dihydroorotate + a quinone = orotate + a quinol [RHEA:30187]

Sub-pathway: UMP from orotate
Step 2 of 2: orotidine-5'-phosphate decarboxylase (EC 4.1.1.23). Genes: JKP88DRAFT_195760 (A0A835Z0K1)
  orotidine 5'-phosphate + H(+) = UMP + CO2 [RHEA:11596]

Not placed at a step:
Other members. Genes: JKP88DRAFT_157221 (A0A835YWL4), JKP88DRAFT_256425 (A0A835Z5Y4)
